Pathway: Phenylalanine, tyrosine and tryptophan biosynthesis - Corynebacterium doosanense
KEGG pathway cdo00400
Organism: Corynebacterium doosanense (Prokaryotes > Bacteria > Actinomycetota > Corynebacterium)
The steps and any description are KEGG's general ones. This genome's genes are matched to them by orthology.
Class: Metabolism > Amino acid metabolism

## Shikimate pathway, phosphoenolpyruvate + erythrose-4P => chorismate (module M00022, complete in this genome)
1. Phosphoenolpyruvate + D-Erythrose 4-phosphate => 2-Dehydro-3-deoxy-D-arabino-heptonate 7-phosphate. Phosphoenolpyruvate + D-Erythrose 4-phosphate + H2O <=> 2-Dehydro-3-deoxy-D-arabino-heptonate 7-phosphate + Orthophosphate (R01826, EC 2.5.1.54). Catalysed by 3-deoxy-7-phosphoheptulonate synthase: CDOO_09510.
2. 2-Dehydro-3-deoxy-D-arabino-heptonate 7-phosphate => 3-Dehydroquinate. 2-Dehydro-3-deoxy-D-arabino-heptonate 7-phosphate <=> 3-Dehydroquinate + Orthophosphate (R03083, EC 4.2.3.4). Catalysed by 3-dehydroquinate synthase: CDOO_07800.
3. 3-Dehydroquinate <=> 3-Dehydroshikimate. 3-Dehydroquinate <=> 3-Dehydroshikimate + H2O (R03084, EC 4.2.1.10). Catalysed by 3-dehydroquinate dehydratase II: CDOO_07795.
4. 3-Dehydroshikimate <=> Shikimate. Shikimate + NADP+ <=> 3-Dehydroshikimate + NADPH + H+ (R02413, EC 1.1.1.25). Catalysed by shikimate dehydrogenase: CDOO_05720.
5. Shikimate => Shikimate 3-phosphate. ATP + Shikimate <=> ADP + Shikimate 3-phosphate (R02412, EC 2.7.1.71). Catalysed by shikimate kinase: CDOO_07805.
6. Shikimate 3-phosphate <=> 5-O-(1-Carboxyvinyl)-3-phosphoshikimate. Phosphoenolpyruvate + Shikimate 3-phosphate <=> Orthophosphate + 5-O-(1-Carboxyvinyl)-3-phosphoshikimate (R03460, EC 2.5.1.19). Catalysed by 3-phosphoshikimate 1-carboxyvinyltransferase: CDOO_03710.
7. 5-O-(1-Carboxyvinyl)-3-phosphoshikimate => Chorismate. 5-O-(1-Carboxyvinyl)-3-phosphoshikimate <=> Chorismate + Orthophosphate (R01714, EC 4.2.3.5). Catalysed by chorismate synthase: CDOO_07810.

## Tryptophan biosynthesis, chorismate => tryptophan (module M00023, complete in this genome)
1. Chorismate => Anthranilate. Chorismate + Ammonia <=> Anthranilate + Pyruvate + H2O (R00985, EC 4.1.3.27). Catalysed by anthranilate synthase component I: CDOO_13115; anthranilate synthase component II: CDOO_13120. Alternatively: Chorismate + L-Glutamine <=> Anthranilate + Pyruvate + L-Glutamate (R00986, EC 4.1.3.27). Catalysed by anthranilate synthase component I: CDOO_13115; anthranilate synthase component II: CDOO_13120.
2. Anthranilate <=> N-(5-Phospho-D-ribosyl)anthranilate. N-(5-Phospho-D-ribosyl)anthranilate + Diphosphate <=> Anthranilate + 5-Phospho-alpha-D-ribose 1-diphosphate (R01073, EC 2.4.2.18). Catalysed by anthranilate phosphoribosyltransferase: CDOO_13125.
3. N-(5-Phospho-D-ribosyl)anthranilate <=> 1-(2-Carboxyphenylamino)-1-deoxy-D-ribulose 5-phosphate (R03509, EC 5.3.1.24). Catalysed by indole-3-glycerol phosphate synthase / phosphoribosylanthranilate isomerase: CDOO_13130; phosphoribosyl isomerase A: CDOO_09160.
4. 1-(2-Carboxyphenylamino)-1-deoxy-D-ribulose 5-phosphate <=> Indoleglycerol phosphate. 1-(2-Carboxyphenylamino)-1-deoxy-D-ribulose 5-phosphate <=> Indoleglycerol phosphate + CO2 + H2O (R03508, EC 4.1.1.48). Catalysed by indole-3-glycerol phosphate synthase: CDOO_09135; indole-3-glycerol phosphate synthase / phosphoribosylanthranilate isomerase: CDOO_13130.
5. Indoleglycerol phosphate <=> L-Tryptophan. L-Serine + Indoleglycerol phosphate <=> L-Tryptophan + D-Glyceraldehyde 3-phosphate + H2O (R02722, EC 4.2.1.20). Catalysed by tryptophan synthase alpha chain: CDOO_13140; tryptophan synthase beta chain: CDOO_13135.

## Phenylalanine biosynthesis, chorismate => phenylpyruvate => phenylalanine (module M00024, partly present)
1. Chorismate <=> Prephenate (R01715, EC 5.4.99.5). Catalysed by chorismate mutase: CDOO_04205.
2. Prephenate => Phenylpyruvate. Prephenate <=> Phenylpyruvate + H2O + CO2 (R01373, EC 4.2.1.51). Catalysed by prephenate dehydratase: CDOO_12710.
3. Phenylpyruvate <=> L-Phenylalanine. L-Phenylalanine + 2-Oxoglutarate <=> Phenylpyruvate + L-Glutamate (R00694, EC 2.6.1.9). Catalysed by histidinol-phosphate aminotransferase: CDOO_01280, CDOO_09195.

## Tyrosine biosynthesis, chorismate => HPP => tyrosine (module M00025, partly present)
1. Chorismate <=> Prephenate. Reaction R01715 (CDOO_04205), as in step 1 of module M00024.
2. Prephenate <=> 3-(4-Hydroxyphenyl)pyruvate. Prephenate + NAD+ <=> 3-(4-Hydroxyphenyl)pyruvate + CO2 + NADH + H+ (R01728, EC 1.3.1.12). Catalysed by prephenate dehydrogenase: CDOO_01350.
3. 3-(4-Hydroxyphenyl)pyruvate <=> L-Tyrosine. L-Tyrosine + 2-Oxoglutarate <=> 3-(4-Hydroxyphenyl)pyruvate + L-Glutamate (R00734, EC 2.6.1.9). Catalysed by histidinol-phosphate aminotransferase: CDOO_01280, CDOO_09195.

## Further reactions
L-Arogenate => L-Phenylalanine. L-Arogenate <=> L-Phenylalanine + H2O + CO2 (R00691, EC 4.2.1.51). Catalysed by prephenate dehydratase: CDOO_12710.
Indoleglycerol phosphate <=> Indole. Indoleglycerol phosphate <=> Indole + D-Glyceraldehyde 3-phosphate (R02340, EC 4.2.1.20). Catalysed by tryptophan synthase alpha chain: CDOO_13140; tryptophan synthase beta chain: CDOO_13135.
Indole => L-Tryptophan. L-Serine + Indole <=> L-Tryptophan + H2O (R00674, EC 4.2.1.20). Catalysed by tryptophan synthase alpha chain: CDOO_13140; tryptophan synthase beta chain: CDOO_13135.

## Modules complete in this genome
Shikimate pathway, phosphoenolpyruvate + erythrose-4P => chorismate (M00022)
Tryptophan biosynthesis, chorismate => tryptophan (M00023)
